One subsystem of AGORA2 Faecalibacterium prausnitzii ERR1022279, a genome-scale metabolic model of Faecalibacterium prausnitzii ERR1022279, version 2.01: 4 reactions and 3 genes.

1. Dimethylallyltranstransferase, EC 2.5.1.1
   Dimethylallyl diphosphate + Isopentenyl diphosphate → Geranyl diphosphate + Diphosphate  (cytosol)
   Genes: unknown genes and ERR1022279.contigs.RAST.CDS.2888 and unknown gene

2. Geranyltranstransferase, EC 2.5.1.10
   Geranyl diphosphate + Isopentenyl diphosphate → Farnesyl diphosphate + Diphosphate  (cytosol)
   Genes: unknown genes and ERR1022279.contigs.RAST.CDS.2888

3. Farnesyltranstransferase, EC 2.5.1.29
   Farnesyl diphosphate + Isopentenyl diphosphate → 2-trans,6-trans,10-trans-geranylgeranyl diphosphate(3-) + Diphosphate  (cytosol)
   Genes: ERR1022279.contigs.RAST.CDS.2874

4. Farnesyltranstransferase (Trans, Trans, Cis-Geranylgeranyl Diphosphate-Generating), EC 2.5.1.-
   Farnesyl diphosphate + Isopentenyl diphosphate → Diphosphate + trans,trans,cis-Geranylgeranyl diphosphate  (cytosol)
   Genes: ERR1022279.contigs.RAST.CDS.2523

Genes: ERR1022279.contigs.RAST.CDS.2888, ERR1022279.contigs.RAST.CDS.2874, ERR1022279.contigs.RAST.CDS.2523

Subsystem: Cholesterol metabolism